A KEGG organism pathway
Organism: Mucilaginibacter mali (Prokaryotes > Bacteria > Bacteroidota > Mucilaginibacter)
Derived from the reference map by orthology, which does not show that the pathway is active here.

[Reactions]
  1-Hydroxymethylnaphthalene => 1-Naphthaldehyde. 1-Hydroxymethylnaphthalene + NAD+ <=> 1-Naphthaldehyde + NADH + H+ (R06917, EC 1.1.1.1). Catalysed by S-(hydroxymethyl)glutathione dehydrogenase / alcohol dehydrogenase: HQ865_25175; alcohol dehydrogenase, propanol-preferring: adhP (HQ865_25705).
  (2-Naphthyl)methanol => 2-Naphthaldehyde. (2-Naphthyl)methanol + NAD+ <=> 2-Naphthaldehyde + NADH + H+ (R06927, EC 1.1.1.1). Catalysed by S-(hydroxymethyl)glutathione dehydrogenase / alcohol dehydrogenase: HQ865_25175; alcohol dehydrogenase, propanol-preferring: adhP.

[Compounds on the reference map, across all species]
Catechol; Succinyl-CoA; 2,5-Dihydroxybenzoate; Salicylate; Naphthalene; (2-Naphthyl)methanol; 2,3-Dihydroxytoluene; Naphthalene-1,2-diol; 1-Hydroxy-2-naphthoate; cis-1,2-Dihydronaphthalene-1,2-diol; Salicylaldehyde; trans-o-Hydroxybenzylidenepyruvate; 2-Hydroxychromene-2-carboxylate; 4-Methylcatechol; 1-Methylnaphthalene; cis-1,2-Dihydroxy-1,2-dihydro-8-methylnaphthalene; 1,2-Dihydroxy-8-methylnaphthalene; 2-Hydroxy-8-methylchromene-2-carboxylate; 2-Hydroxy-3-methylbenzalpyruvate; 3-Methylsalicylaldehyde; 3-Methylsalicylate; 1-Hydroxymethylnaphthalene; 1-Naphthaldehyde; 1-Naphthoic acid; cis-1,2-Dihydroxy-1,2-dihydro-8-carboxynaphthalene; 1,2-Dihydroxy-8-carboxynaphthalene; 2-Carboxy-2-hydroxy-8-carboxychromene; 2-Hydroxy-3-carboxybenzalpyruvate; 3-Formylsalicylic acid; 2-Hydroxyisophthalic acid; 2-Methylnaphthalene; 2-Naphthaldehyde; 4-Formylsalicylic acid; 2-Naphthoic acid; cis-1,2-Dihydroxy-1,2-dihydro-7-methylnaphthalene; 4-Methylsalicylate; cis-1,2-Dihydroxy-1,2-dihydro-7-hydroxymethylnaphthalene; 1,2-Dihydroxy-7-hydroxymethylnaphthalene; 2-Hydroxy-7-hydroxymethylchromene-2-carboxylate; 2-Hydroxy-4-hydroxymethylbenzalpyruvate; 4-Hydroxymethylsalicylaldehyde; 4-Hydroxymethylsalicylate; 4-Hydroxymethylcatechol; 5,6,7,8-Tetrahydro-2-naphthoic acid; cis-2-Carboxycyclohexyl-acetic acid; Decahydro-2-naphthoic acid; Tetralin; 2-Naphtylmethylsuccinic acid; Naphthyl-2-methyl-succinyl-CoA; Naphthyl-2-methylene-succinyl-CoA; Naphthyl-2-hydroxymethyl-succinyl CoA; Naphthyl-2-oxomethyl-succinyl-CoA; 2-Naphthoyl-CoA; 1,6-Naphthalenedisulfonic acid; 2,6-Naphthalenedisulfonic acid; 1,2-Dihydroxynaphthalene-6-sulfonate; (Z)-4-(2-Hydroxy-5-sulfonatophenyl)-2-oxo-3-butenoate; 5-Sulfosalicylate; 1-Naphthalenesulfonic acid; 2-Naphthalenesulfonic acid

This pathway is Naphthalene degradation - Mucilaginibacter mali.
KEGG pathway mmab00626
Class: Metabolism > Xenobiotics biodegradation and metabolism

[Related pathways]
  Tyrosine metabolism; Benzoate degradation; Xylene degradation
